Organism: Oxalobacter formigenes OXCC13
Category: Metabolite Pathway / Metabolic
Propagated by homology from SMP0000785

Summary:
Biotin (vitamin H or vitamin B7) is the essential cofactor of biotin-dependent carboxylases, such as pyruvate carboxylase and acetyl-CoA carboxylase. In E. coli and many organisms, pimelate thioester is derived from malonyl-ACP. The pathway starts with a malonyl-[acp] interacting with S-adenosylmethionine through a biotin synthesis protein BioC resulting in an S-adenosylhomocysteine and a malonyl-[acp] methyl ester. The latter compound is then involved in the synthesis of a 3-ketoglutaryl-[acp] methyl ester through a 3-oxoacyl-[acyl-carrier-protein] synthase. The compound 3-ketoglutaryl-[acp] methyl ester is reduced by a NADPH-mediated 3-oxoacyl-[acyl-carrier-protein] reductase resulting in a 3R-hydroxyglutaryl-[acp] methyl ester. It is then dehydrated through a (3R)-hydroxymyristoyl-[acp] dehydratase producing an enoylglutaryl-[acp] methyl ester. enoylglutaryl-[acp] methyl ester is then reduced through an NADPH mediated enoyl-acp-reductase [NADH] resulting in a glutaryl-[acp] methyl ester. Continuing, glutaryl-[acp] methyl ester interacts with a malonyl-[acp] through a 3-oxoacyl-[acp] synthase 2 resulting in a 3-ketopimeloyl [acp] methyl ester then is further reduced through an NADPH 3-oxoacyl [acp] reductase producing a 3-hydroxypimeloyl-[acp] methyl ester and then dehydrated by (3R)-hydroxymyristoyl-[acp] dehydratase to produce an enoylpimeloyl-[acp] methyl ester. The product is then reduced by an NADPH-dependent enoyl-[acp]reductase resulting in a pimeloyl-[acp] methyl ester. Reacting with water through a carboxylesterase, pimeloyl-[acp] methyl ester is converted into a pimeloyl-[acp] and a methanol. The pimeloyl-acp reacts with L-alanine through an 8-amino-7-oxononanoate synthase resulting in 8-amino-7-oxononanoate which in turn reacts with S-adenosylmethionine through a 7,8-diaminonanoate transaminase resulting in an S-adenosyl-4-methylthio-2-oxobutanoate and 7,8-diaminononanoate. The latter compound is then dephosphorylated through a dethiobiotin synthetase resulting in a dethiobiotin. This compound interacts with a sulfurated[sulfur carrier), a hydrogen ion, and an S-adenosylmethionine through a biotin synthase to produce biotin and releasing L-methionine and a 5-deoxyadenosine. Finally, biotin is then metabolized by a bifunctional protein resulting in pyrophosphate and biotinyl-5-AMP which in turn reacts with the same protein (bifunctional protein birA resulting in a biotin carboxyl carrying protein. This product then enters fatty acid biosynthesis.

Reactions among these elements:
1. 3-Ketopimeloyl-[acp] methyl ester + NADPH + Hydrogen Ion => NADP + 3-Hydroxypimeloyl-[acp] methyl ester ; catalysed by 3-oxoacyl-[acyl-carrier-protein] reductase
2. 3-Ketoglutaryl-[acp] methyl ester  + NADPH + Hydrogen Ion => NADP + a 3R-hydroxyglutaryl-[acp] methyl ester; catalysed by 3-oxoacyl-[acyl-carrier-protein] reductase
3. a pimeloyl-[acp] + L-Alanine => Carbon dioxide + a holo-[acyl-carrier protein] + 8-amino-7-oxononanoic acid; catalysed by 8-amino-7-oxononanoate synthase
4. Dethiobiotin + 2 S-Adenosylmethionine + 2 Hydrogen Ion + a sulfurated [sulfur carrier] => Biotin + 2 L-Methionine + 2 5'-Deoxyadenosine; catalysed by biotin synthase

Proteins:
Malonyl-[acyl-carrier protein] O-methyltransferase; 3-oxoacyl-[acyl-carrier-protein] synthase 2; 3-oxoacyl-[acyl-carrier-protein] reductase; 3-hydroxyacyl-[acyl-carrier-protein] dehydratase FabZ; Enoyl-[acyl-carrier-protein] reductase [NADH]; 8-amino-7-oxononanoate synthase; Adenosylmethionine-8-amino-7-oxononanoate aminotransferase; ATP-dependent dethiobiotin synthetase BioD; Biotin synthase

Genes in the diagram:
OFBG_01740, fabG, fabZ, fabI

Compounds and other labels in the diagram:
3-Hydroxypimeloyl-[acp] methyl ester ; 3-Ketoglutaryl-[acp] methyl ester ; 3-Ketopimeloyl-[acp] methyl ester; 5'-Deoxyadenosine; 7,8-Diaminononanoate; 8-amino-7-oxononanoic acid; a 3R-hydroxyglutaryl-[acp] methyl ester; Adenosine diphosphate; Adenosine monophosphate; Adenosine triphosphate; a holo-[acyl-carrier protein]; a malonyl-[acp]; a malonyl-[acp] methyl ester; an enoylpimeloyl-[acp] methyl ester; a pimeloyl-[acp]; a pimeloyl-[acp] methyl ester; Apo-[carboxylase]; a sulfurated [sulfur carrier]; Biotin; Biotin-Carboxyl Carrying Protein; Biotinyl-5'-AMP; Carbon dioxide; Dethiobiotin; diphosphate; Enoylglutaryl-[acp] methyl ester ; Fatty acid; Glutaryl-[acp] methyl ester ; Hydrogen Ion; L-Alanine; L-Methionine; Methanol; NADP; NADPH; Phosphate; S-Adenosyl-4-methylthio-2-oxobutanoate; S-Adenosylhomocysteine; S-Adenosylmethionine; Water

Pathway: Biotin Metabolism (SMP0643962)